# FAT4
Organism: Sus scrofa

Receptors in cell-cell communication lists:
- DCHS1: listed by ConnectomeDB2025; inferred from the human pair; PMID 21303848, 24056717, 28826487